Organism: Thiohalorhabdus denitrificans. Proteins placed by automatic annotation (unreviewed entries).

Sub-pathway: IMP from 5-formamido-1-(5-phospho-D-ribosyl)imidazole-4-carboxamide
Step 1 of 1: IMP cyclohydrolase (EC 3.5.4.10); phosphoribosylaminoimidazolecarboxamide formyltransferase (EC 2.1.2.3). Genes: purH (SAMN05661077_0706, A0A0P9CST4)
  IMP + H2O = 5-formamido-1-(5-phospho-D-ribosyl)imidazole-4-carboxamide [RHEA:18445]
  (6R)-10-formyltetrahydrofolate + 5-amino-1-(5-phospho-beta-D-ribosyl)imidazole-4-carboxamide = 5-formamido-1-(5-phospho-D-ribosyl)imidazole-4-carboxamide + (6S)-5,6,7,8-tetrahydrofolate [RHEA:22192]

Sub-pathway: N(1)-(5-phospho-D-ribosyl)glycinamide from 5-phospho-alpha-D-ribose 1-diphosphate
Step 1 of 2: amidophosphoribosyltransferase (EC 2.4.2.14). Genes: purF (SAMN05661077_2667, A0A0P9GJZ9)
  5-phospho-beta-D-ribosylamine + L-glutamate + diphosphate = 5-phospho-alpha-D-ribose 1-diphosphate + L-glutamine + H2O [RHEA:14905]
Step 2 of 2: phosphoribosylamine--glycine ligase (EC 6.3.4.13). Genes: purD (SAMN05661077_0707, A0A0P9C4K5)
  5-phospho-beta-D-ribosylamine + glycine + ATP = N(1)-(5-phospho-beta-D-ribosyl)glycinamide + ADP + phosphate + H(+) [RHEA:17453]

Sub-pathway: N(2)-formyl-N(1)-(5-phospho-D-ribosyl)glycinamide from N(1)-(5-phospho-D-ribosyl)glycinamide (10-formyl THF route)
Step 1 of 1: phosphoribosylglycinamide formyltransferase 1 (EC 2.1.2.2). Genes: purN (SAMN05661077_1699, A0A0P9EG42)
  N(1)-(5-phospho-beta-D-ribosyl)glycinamide + (6R)-10-formyltetrahydrofolate = N(2)-formyl-N(1)-(5-phospho-beta-D-ribosyl)glycinamide + (6S)-5,6,7,8-tetrahydrofolate + H(+) [RHEA:15053]

Sub-pathway: 5-amino-1-(5-phospho-D-ribosyl)imidazole from N(2)-formyl-N(1)-(5-phospho-D-ribosyl)glycinamide
Step 1 of 2: phosphoribosylformylglycinamidine synthase (EC 6.3.5.3). Genes: purL (SAMN05661077_0328, A0A0P9C378)
  N(2)-formyl-N(1)-(5-phospho-beta-D-ribosyl)glycinamide + L-glutamine + ATP + H2O = 2-formamido-N(1)-(5-O-phospho-beta-D-ribosyl)acetamidine + L-glutamate + ADP + phosphate + H(+) [RHEA:17129]
Step 2 of 2: phosphoribosylformylglycinamidine cyclo-ligase (EC 6.3.3.1). Genes: purM (SAMN05661077_1700, A0A1G5ENN2)
  2-formamido-N(1)-(5-O-phospho-beta-D-ribosyl)acetamidine + ATP = 5-amino-1-(5-phospho-beta-D-ribosyl)imidazole + ADP + phosphate + H(+) [RHEA:23032]

Sub-pathway: 5-amino-1-(5-phospho-D-ribosyl)imidazole-4-carboxylate from 5-amino-1-(5-phospho-D-ribosyl)imidazole (N5-CAIR route)
Step 1 of 2: 5-(carboxyamino)imidazole ribonucleotide synthase (EC 6.3.4.18). Genes: purK (SAMN05661077_0399, A0A0P9E9N5)
  5-amino-1-(5-phospho-beta-D-ribosyl)imidazole + hydrogencarbonate + ATP = 5-carboxyamino-1-(5-phospho-D-ribosyl)imidazole + ADP + phosphate + 2 H(+) [RHEA:19317]
Step 2 of 2: 5-(carboxyamino)imidazole ribonucleotide mutase (EC 5.4.99.18). Genes: purE (SAMN05661077_0398, A0A0P9CJN4)
  5-carboxyamino-1-(5-phospho-D-ribosyl)imidazole + H(+) = 5-amino-1-(5-phospho-D-ribosyl)imidazole-4-carboxylate [RHEA:13193]

Sub-pathway: 5-amino-1-(5-phospho-D-ribosyl)imidazole-4-carboxamide from 5-amino-1-(5-phospho-D-ribosyl)imidazole-4-carboxylate
Step 1 of 2: phosphoribosylaminoimidazolesuccinocarboxamide synthase (EC 6.3.2.6). Genes: purC (SAMN05661077_0327, A0A0N8PMM4)
  5-amino-1-(5-phospho-D-ribosyl)imidazole-4-carboxylate + L-aspartate + ATP = (2S)-2-[5-amino-1-(5-phospho-beta-D-ribosyl)imidazole-4-carboxamido]succinate + ADP + phosphate + 2 H(+) [RHEA:22628]
Step 2 of 2: adenylosuccinate lyase (EC 4.3.2.2). Genes: SAMN05661077_0237 (A0A0P9GGP5)
  (2S)-2-[5-amino-1-(5-phospho-beta-D-ribosyl)imidazole-4-carboxamido]succinate = 5-amino-1-(5-phospho-beta-D-ribosyl)imidazole-4-carboxamide + fumarate [RHEA:23920]
  N(6)-(1,2-dicarboxyethyl)-AMP = fumarate + AMP [RHEA:16853]

Sub-pathway: formate from 10-formyl-5,6,7,8-tetrahydrofolate
Step 1 of 1: formyltetrahydrofolate deformylase (EC 3.5.1.10). Genes: purU (SAMN05661077_1768, A0A0N8PNH2)
  (6R)-10-formyltetrahydrofolate + H2O = (6S)-5,6,7,8-tetrahydrofolate + formate + H(+) [RHEA:19833]

Pathway: IMP biosynthesis via de novo pathway (purine metabolism) in Thiohalorhabdus denitrificans.
